XMP biosynthesis via de novo pathway in Roseobacter litoralis Och 149

Class: Purine metabolism. Proteins placed by automatic annotation (unreviewed entries).

Sub-pathway: XMP from IMP
Step 1 of 1: IMP dehydrogenase (EC 1.1.1.205). Genes: guaB (RLO149_c018370, F7ZJJ5)
  IMP + NAD(+) + H2O = XMP + NADH + H(+) [RHEA:11708]
